Protein biosynthesis > ribosome biogenesis > small ribosomal subunit (SSU) > SSU processome > pre-40S ribosomal subunit nuclear assembly > assembly factor (UTP7)
Chara braunii, MapMan bin assignment (PLAZA 5.0)

Identifier: 17.1.3.2.1.10
Parent bin: Protein biosynthesis > ribosome biogenesis > small ribosomal subunit (SSU) > SSU processome > pre-40S ribosomal subunit nuclear assembly

Genes assigned to this bin (1):
- CBR_g12704
